# Non-homologous end-joining - Labrus mixtus (cuckoo wrasse)
KEGG pathway lmix03450
Organism: Labrus mixtus (cuckoo wrasse) (Eukaryotes > Animals > Fishes > other Teleostei)
Genes are placed on KEGG's reference pathway by orthology. The organism may not use every step.
Class: Genetic Information Processing > Replication and repair

Nonhomologous end joining (NHEJ) eliminates DNA double-strand breaks (DSBs) by direct ligation. NHEJ involves binding of the KU heterodimer to double-stranded DNA ends, recruitment of DNA-PKcs (MRX complex in yeast), processing of ends, and recruitment of the DNA ligase IV (LIG4)-XRCC4 complex, which brings about ligation. A recent study shows that bacteria accomplish NHEJ using just two proteins (Ku and DNA ligase), whereas eukaryotes require many factors. NHEJ repairs DSBs at all stages of the cell cycle, bringing about the ligation of two DNA DSBs without the need for sequence homology, and so is error-prone.

Genes:
  dntt (132975876): (RefSeq) DNA nucleotidylexotransferase [K00977; EC 2.7.7.31]
  poll (132984211): (RefSeq) DNA polymerase lambda [K03512; EC 2.7.7.7, 4.2.99.-]
  polm (132991815): (RefSeq) DNA-directed DNA/RNA polymerase mu [K03513; EC 2.7.7.7]
  zgc:110269 (132978801): (RefSeq) probable flap endonuclease 1 homolog [K04799; EC 3.1.-.-]
  fen1 (132994453): (RefSeq) flap endonuclease 1 [K04799; EC 3.1.-.-]
  prkdc (132994485): (RefSeq) DNA-dependent protein kinase catalytic subunit isoform X1 [K06642; EC 2.7.11.1]
  lig4 (132959481): (RefSeq) DNA ligase 4 [K10777; EC 6.5.1.1]
  mre11a (132980424): double-strand break repair protein MRE11 [K10865]
  rad50 (132988068): DNA repair protein RAD50 [K10866; EC 3.6.-.-]
  xrcc6 (132955807): (RefSeq) X-ray repair cross-complementing protein 6 [K10884]
  xrcc5 (132987305): ATP-dependent DNA helicase 2 subunit 2 [K10885]
  132970499: DNA repair protein XRCC4-like [K10886]
  dclre1c (132956796): DNA cross-link repair 1C protein [K10887; EC 3.1.-.-]
  nhej1 (132959359): non-homologous end-joining factor 1 [K10980]
